# Nutrient uptake > iron uptake > chelation-based strategy uptake

Organism: Arabidopsis thaliana
Source: MapMan bin assignment (Mercator4 X4, Ensembl Plants 39)

Nutrient uptake > iron uptake > chelation-based strategy uptake > phytosiderophore synthesis (5):
NAS2, NAS4, NAS1, NAS3, AT4G26483

Nutrient uptake > iron uptake > chelation-based strategy uptake > YSL-type Fe(III)-chelator transporter (6):
- YSL1 (YELLOW STRIPE like 1)
- YSL2 (YELLOW STRIPE like 2)
- YSL3 (YELLOW STRIPE like 3)
- YSL4 (YELLOW STRIPE like 4)
- YSL5 (YELLOW STRIPE like 5)
- YSL8 (YELLOW STRIPE like 8)

Nutrient uptake > iron uptake > chelation-based strategy uptake > iron-mobilizing coumarin synthesis (3):
- AT1G55290 (2-oxoglutarate (2OG) and Fe(II)-dependent oxygenase superfamily protein)
- AT3G12900 (2-oxoglutarate (2OG) and Fe(II)-dependent oxygenase superfamily protein)
- AT3G13610 (2-oxoglutarate (2OG) and Fe(II)-dependent oxygenase superfamily protein)

Identifier: 25.4.3
Parent bin: Nutrient uptake > iron uptake
Child terms with annotated genes: Nutrient uptake > iron uptake > chelation-based strategy uptake > phytosiderophore synthesis (5); Nutrient uptake > iron uptake > chelation-based strategy uptake > YSL-type Fe(III)-chelator transporter (6); Nutrient uptake > iron uptake > chelation-based strategy uptake > iron-mobilizing coumarin synthesis (3)
